Organism: Utricularia gibba
Source: MapMan bin assignment (PLAZA 5.0)

Calcium cation-transporting (1):
unitig_748.g8390

MapMan bin: Solute transport > primary active transport > P-type ATPase superfamily > P2 family
Identifier: 24.1.2.2
Parent bin: Solute transport > primary active transport > P-type ATPase superfamily
Child terms with annotated genes: Solute transport > primary active transport > P-type ATPase superfamily > P2 family > P2B-type calcium cation-transporting ATPase (ACA) (1)
